A KEGG organism pathway
Organism: Kibdelosporangium phytohabitans (Prokaryotes > Bacteria > Actinomycetota > Kibdelosporangium)
Genes are placed on KEGG's reference pathway by orthology. The organism may not use every step.

## Reaction sequence 1
1. Pimeloyl-[acyl-carrier protein] => 8-Amino-7-oxononanoate. Pimeloyl-[acyl-carrier protein] + L-Alanine <=> 8-Amino-7-oxononanoate + Acyl-carrier protein + CO2 (R10124, EC 2.3.1.47). Catalysed by 8-amino-7-oxononanoate synthase: AOZ06_44420.
2. New starting compound: Pimeloyl-CoA => 8-Amino-7-oxononanoate. Pimeloyl-CoA + L-Alanine <=> 8-Amino-7-oxononanoate + CoA + CO2 (R03210, EC 2.3.1.47). Catalysed by 8-amino-7-oxononanoate synthase: AOZ06_44420.
3. 8-Amino-7-oxononanoate => 7,8-Diaminononanoate. S-Adenosyl-L-methionine + 8-Amino-7-oxononanoate <=> S-Adenosyl-4-methylthio-2-oxobutanoate + 7,8-Diaminononanoate (R03231, EC 2.6.1.62). Catalysed by adenosylmethionine---8-amino-7-oxononanoate aminotransferase: AOZ06_43560, AOZ06_46775.
4. 7,8-Diaminononanoate => Dethiobiotin. ATP + 7,8-Diaminononanoate + CO2 <=> ADP + Orthophosphate + Dethiobiotin (R03182, EC 6.3.3.3). Catalysed by dethiobiotin synthetase: AOZ06_43535.
5. Dethiobiotin => Biotin. Dethiobiotin + Sulfur donor + 2 S-Adenosyl-L-methionine + 2 e- + 2 H+ <=> Biotin + 2 L-Methionine + 2 5'-Deoxyadenosine (R01078, EC 2.8.1.6). Catalysed by biotin synthase: AOZ06_06120, AOZ06_43530.

## Further reactions
- Malonyl-[acp] methyl ester => 3-Ketoglutaryl-[acp] methyl ester. Malonyl-[acp] methyl ester + Malonyl-[acyl-carrier protein] <=> 3-Ketoglutaryl-[acp] methyl ester + CO2 + Acyl-carrier protein (R10115, EC 2.3.1.179). Catalysed by 3-oxoacyl-[acyl-carrier-protein] synthase II: AOZ06_12515, AOZ06_42095, AOZ06_42170.
- 3-Ketoglutaryl-[acp] methyl ester => 3-Hydroxyglutaryl-[acp] methyl ester. 3-Ketoglutaryl-[acp] methyl ester + NADPH + H+ <=> 3-Hydroxyglutaryl-[acp] methyl ester + NADP+ (R10116, EC 1.1.1.100). Catalysed by 3-oxoacyl-[acyl-carrier protein] reductase: AOZ06_02380, AOZ06_11505, AOZ06_32055, AOZ06_35610, AOZ06_40915, AOZ06_42105, AOZ06_42910, AOZ06_45485, fabG (AOZ06_52450).
- Glutaryl-[acp] methyl ester => 3-Ketopimeloyl-[acp] methyl ester. Glutaryl-[acp] methyl ester + Malonyl-[acyl-carrier protein] <=> 3-Ketopimeloyl-[acp] methyl ester + CO2 + Acyl-carrier protein (R10119, EC 2.3.1.179). Catalysed by 3-oxoacyl-[acyl-carrier-protein] synthase II: AOZ06_12515, AOZ06_42095, AOZ06_42170.
- 3-Ketopimeloyl-[acp] methyl ester => 3-Hydroxypimeloyl-[acp] methyl ester. 3-Ketopimeloyl-[acp] methyl ester + NADPH + H+ <=> 3-Hydroxypimeloyl-[acp] methyl ester + NADP+ (R10120, EC 1.1.1.100). Catalysed by 3-oxoacyl-[acyl-carrier protein] reductase: AOZ06_02380, AOZ06_11505, AOZ06_32055, AOZ06_35610, AOZ06_40915, AOZ06_42105, AOZ06_42910, AOZ06_45485, fabG.
- 8-Amino-7-(carboxyamino)nonanoate => Dethiobiotin. 8-Amino-7-(carboxyamino)nonanoate + ATP <=> Dethiobiotin + ADP + Orthophosphate (R12934, EC 6.3.3.3). Catalysed by dethiobiotin synthetase: AOZ06_43535.
- Biotin => Biotinyl-5'-AMP. ATP + Biotin <=> Diphosphate + Biotinyl-5'-AMP (R01074, EC 6.3.4.15). Catalysed by BirA family transcriptional regulator, biotin operon repressor / biotin---[acetyl-CoA-carboxylase] ligase: AOZ06_48360.
- Biotinyl-5'-AMP => Holo-[carboxylase]. Biotinyl-5'-AMP + Apo-[carboxylase] <=> AMP + Holo-[carboxylase] (R05145, EC 6.3.4.15). Catalysed by BirA family transcriptional regulator, biotin operon repressor / biotin---[acetyl-CoA-carboxylase] ligase: AOZ06_48360.

## Other genes on the map
- AOZ06_42175: saframycin Mx1 synthetase

This pathway is Biotin metabolism - Kibdelosporangium phytohabitans.
KEGG pathway kphy00780
Class: Metabolism > Metabolism of cofactors and vitamins

## Modules complete in this genome
- Biotin biosynthesis, pimeloyl-ACP/CoA => biotin (M00123)
